Hyaluronan biosynthesis in Chelydra serpentina

Class: Glycan biosynthesis. Proteins placed by automatic annotation (unreviewed entries).

Member: hyaluronan synthase (EC 2.4.1.212). Genes: ENSCSRG00000004660.1 (A0A8C3RZ55)
  [hyaluronan](n) + UDP-N-acetyl-alpha-D-glucosamine = N-acetyl-beta-D-glucosaminyl-(1->4)-[hyaluronan](n) + UDP + H(+) [RHEA:20465]
  N-acetyl-beta-D-glucosaminyl-(1->4)-[hyaluronan](n) + UDP-alpha-D-glucuronate = [hyaluronan](n+1) + UDP + H(+) [RHEA:12528]
Other members. Genes: HAS2 (G0U57_020731, A0A8T1SW24)
